Pyridoxine 5'-phosphate biosynthesis in Marinigracilibium pacificum

Class: Cofactor biosynthesis. Proteins placed by automatic annotation (unreviewed entries).

Sub-pathway: pyridoxine 5'-phosphate from D-erythrose 4-phosphate
Step 5 of 5: pyridoxine 5'-phosphate synthase (EC 2.6.99.2). Genes: pdxJ (HH304_15440, A0A848J255)
  3-amino-2-oxopropyl phosphate + 1-deoxy-D-xylulose 5-phosphate = pyridoxine 5'-phosphate + phosphate + 2 H2O + H(+) [RHEA:15265]
